Exchange and demand reactions in Shinella sp. HZN7
Subsystem of KBase model GCF_001652565.1, a genome-scale metabolic model of Shinella sp. HZN7. It holds 102 reactions.

Boundary reactions, extracellular space, leaves the system: Gly-Gln; Amylotriose; BET; Gly-Cys; L-Aspartate; Cytosine; Ubiquinone-8; L-methionine R-oxide; Sulfoacetate; hexanesulfonate; Gly-Met; Taurine; Spermidine; Maltohexaose; L-Cysteate; gly-asp-L; Vitamin B12; Fumarate; Gly-Phe; Ornithine; Thyminose; Glycerol-3-phosphate; Isethionate; Thiamin; D-Methionine; Phenylpropanoate; Hg2+; Maltose; Nitrite; MOPS; Ala-His; Uracil; Cys-Gly; H2S2O3; L-Malate; L-Glutamine; Ala-Gln; L-Valine; Cd2+; BIOT; Cbl; L-alanylglycine; Ala-Leu; L-Methionine S-oxide; L-Glutamate; L-Histidine; L-Arabinose; Pb; L-Methionine; Allantoin; CO2; Succinate; Vitamin B12r; L-Arginine; Gly-Tyr; ala-L-asp-L; Gly-Leu; methanesulfonate; ala-L-glu-L; L-Lysine; Nitrate; Ferrichrome; gly-glu-L; met-L-ala-L; Xylose; L-Leucine; Ubiquinol-8; D-Ribose; gly-pro-L; PPi; Putrescine; L-Proline; ethanesulfonate; L-Isoleucine; XAN; HYXN; butanesulfonate; Choline; ala-L-Thr-L; Fe(III)dicitrate; gly-asn-L; Citrate.
Boundary reactions, extracellular space, both ways: Ca2+; O2; H+; Sulfate; Mn2+; Cl-; fe3; K+; Co2+; Phosphate; Cu2+; Zn2+; Mg; D-Glucose; NH3; Na+; H2O.
Boundary reactions, cytosol, leaves the system: Biomass; glycogen(n-1); S-Adenosyl-4-methylthio-2-oxobutanoate.